Monobactam biosynthesis - Providencia xihuensis
KEGG pathway pxh00261
Organism: Providencia xihuensis (Prokaryotes > Bacteria > Enterobacteria > Providencia)
The steps and any description are KEGG's general ones. This genome's genes are matched to them by orthology.
Only part of this genome's gene assignments is listed here.
Class: Metabolism > Biosynthesis of other secondary metabolites

Monobactams are beta-lactam antibiotics containing a monocyclic beta-lactam nucleus, which is structurally different from penicillin and cephalosporin core structures with another fused ring. This diagram shows biosynthesis of nocardicin A, a naturally occurring monobactam, via the pentapeptide formed by condensation of L-4-hydroxyphenylglycine (L-pHPG), L-arginine and L-serine. Other naturally occurring monobactams are also shown but the biosynthetic pathway is not yet fully characterized. Sulfazecin and other 3-aminomonobactamic acid derivatives are derived from serine or threonine, and tabtoxinine-beta-lactam is a phytotoxin. Aztreonam, a synthetic monobactam originally isolated as SQ 26,180 from Chromobacterium violaceum, is the first clinically used monobactam.

Reactions:
* L-Aspartate => 4-Phospho-L-aspartate. ATP + L-Aspartate <=> ADP + 4-Phospho-L-aspartate (R00480, EC 2.7.2.4). Catalysed by aspartate kinase: lysC (ACE2AL_02055); bifunctional aspartokinase / homoserine dehydrogenase 1: thrA (ACE2AL_03100).
* Sulfate => Adenylyl sulfate. ATP + Sulfate <=> Diphosphate + Adenylyl sulfate (R00529, EC 2.7.7.4). Catalysed by sulfate adenylyltransferase subunit 1: cysN (ACE2AL_04690); sulfate adenylyltransferase subunit 2: cysD (ACE2AL_04685).
* Pyruvate + L-Aspartate 4-semialdehyde => (2S,4S)-4-Hydroxy-2,3,4,5-tetrahydrodipicolinate. L-Aspartate 4-semialdehyde + Pyruvate <=> (2S,4S)-4-Hydroxy-2,3,4,5-tetrahydrodipicolinate + H2O (R10147, EC 4.3.3.7). Catalysed by 4-hydroxy-tetrahydrodipicolinate synthase: dapA (ACE2AL_09445), dapA (ACE2AL_11500).
* (2S,4S)-4-Hydroxy-2,3,4,5-tetrahydrodipicolinate => 2,3,4,5-Tetrahydrodipicolinate. 2,3,4,5-Tetrahydrodipicolinate + NAD+ + H2O <=> (2S,4S)-4-Hydroxy-2,3,4,5-tetrahydrodipicolinate + NADH + H+ (R04198, EC 1.17.1.8). Catalysed by 4-hydroxy-tetrahydrodipicolinate reductase: dapB (ACE2AL_03245).
* (2S,4S)-4-Hydroxy-2,3,4,5-tetrahydrodipicolinate => 2,3,4,5-Tetrahydrodipicolinate. 2,3,4,5-Tetrahydrodipicolinate + NADP+ + H2O <=> (2S,4S)-4-Hydroxy-2,3,4,5-tetrahydrodipicolinate + NADPH + H+ (R04199, EC 1.17.1.8). Catalysed by 4-hydroxy-tetrahydrodipicolinate reductase: dapB.

Other genes on the map:
* asd (ACE2AL_00040): aspartate-semialdehyde dehydrogenase [K00133; EC 1.2.1.11]
